MapMan bin: Protein modification > phosphorylation > atypical protein kinase (ABC1)
Species: Malus domestica
Database: MapMan bin assignment (PLAZA 5.0)
Identifier: 18.4.22
Parent bin: Protein modification > phosphorylation

Genes assigned to this bin (20):
MD00G1146800, MD01G1017900, MD04G1002700, MD05G1326600, MD06G1149200, MD07G1176000, MD08G1050200, MD08G1123100, MD08G1131400, MD09G1128300, MD09G1291600, MD10G1042100, MD10G1304700, MD11G1235000, MD15G1044600, MD15G1100800, MD15G1109100, MD15G1334400, MD17G1259300, MD17G1270600
